Organism: Homo sapiens

Components:
- TRIM37 (E3 ubiquitin-protein ligase TRIM37, UniProt O94972)
- ZNF610 (Zinc finger protein 610, UniProt Q8N9Z0)

hu.MAP: huMAP3_01271.1
Evidence: machine learning method evidence used in automatic assertion (ECO:0008004)

Complex: Predicted complex TRIM37-ZNF610
Complex Portal accession: CPX-14291